Organism: Microlunatus phosphovorus NM-1. Proteins placed by automatic annotation (unreviewed entries).

Sub-pathway: L-valine from pyruvate
Step 1 of 4: acetolactate synthase (EC 2.2.1.6). Genes: ilvB (MLP_18010, F5XSD4), ilvN (MLP_18020, F5XSD5)
  2 pyruvate + H(+) = (2S)-2-acetolactate + CO2 [RHEA:25249]
Step 2 of 4: ketol-acid reductoisomerase (NADP(+)) (EC 1.1.1.86); ketol-acid reductoisomerase [NAD(P)(+)] (EC 1.1.1.383). Genes: ilvC (MLP_18030, F5XSD6)
  (2R)-2,3-dihydroxy-3-methylbutanoate + NADP(+) = (2S)-2-acetolactate + NADPH + H(+) [RHEA:22068]
  (2R,3R)-2,3-dihydroxy-3-methylpentanoate + NADP(+) = (S)-2-ethyl-2-hydroxy-3-oxobutanoate + NADPH + H(+) [RHEA:13493]
Step 3 of 4: dihydroxy-acid dehydratase (EC 4.2.1.9). Genes: ilvD (MLP_12280, F5XPD4), ilvD (MLP_17920, F5XSC5)
  (2R)-2,3-dihydroxy-3-methylbutanoate = 3-methyl-2-oxobutanoate + H2O [RHEA:24809]
  (2R,3R)-2,3-dihydroxy-3-methylpentanoate = (S)-3-methyl-2-oxopentanoate + H2O [RHEA:27694]
Step 4 of 4: branched-chain-amino-acid transaminase (EC 2.6.1.42). Genes: ilvE (MLP_18080, F5XSE1)
  L-leucine + 2-oxoglutarate = 4-methyl-2-oxopentanoate + L-glutamate [RHEA:18321]
  L-valine + 2-oxoglutarate = 3-methyl-2-oxobutanoate + L-glutamate [RHEA:24813]
  L-isoleucine + 2-oxoglutarate = (S)-3-methyl-2-oxopentanoate + L-glutamate [RHEA:24801]

Pathway: L-valine biosynthesis (amino-acid biosynthesis) in Microlunatus phosphovorus NM-1.
